One subsystem of EMBL GEMs Bifidobacterium bohemicum DSM 22767, a genome-scale metabolic model of Bifidobacterium bohemicum DSM 22767: 8 reactions and 10 genes.
The model file names no subsystems; reactions are grouped by the subsystem or pathway that their identifiers have in BiGG, VMH, KEGG or MetaCyc, so a group may be only a fragment of its pathway.

1. Acetate kinase, EC 2.7.2.15
   Acetate + ATP ⇌ Acetyl phosphate + ADP  (cytosol)
   Genes: WP_033520343.1 or WP_033521137.1

2. Phosphotransacetylase, EC 2.3.1.8
   Acetyl-CoA + Phosphate ⇌ Acetyl phosphate + CoA  (cytosol)
   Genes: WP_033520341.1

3. D-Lactaldehyde NAD+ oxidoreductase (glutathione-formylating)
   Reduced glutathione + D-Lactaldehyde + NAD+ ⇌ H+ + (R)-S-Lactoylglutathione + NADH  (cytosol)
   Genes: WP_033520275.1

4. Pyruvate formate lyase, EC 2.3.1.54
   CoA + Pyruvate → Acetyl-CoA + Formate  (cytosol)
   Genes: WP_033521086.1 or (WP_033521086.1 and WP_033521088.1)

5. Acetaldehyde dehydrogenase (acetylating), EC 1.2.1.10
   Acetaldehyde + CoA + NAD+ ⇌ Acetyl-CoA + H+ + NADH  (cytosol)
   Genes: WP_033520883.1

6. Pyruvate Oxidase (2)
   H+ + H2O + 1.5 O2 + Phosphate + Pyruvate → Acetyl phosphate + CO2 + 2 Hydrogen peroxide  (cytosol)
   Genes: WP_044098252.1

7. Alcohol dehydrogenase  reverse rxn  acetaldehyde   ethanol, EC 1.1.1.71
   Acetaldehyde + H+ + NADH → Ethanol + NAD+  (cytosol)
   Genes: WP_033521467.1

8. Alcohol dehydrogenase (ethanol), EC 1.1.1.71
   Ethanol + NAD+ ⇌ Acetaldehyde + H+ + NADH  (cytosol)
   Genes: WP_052118230.1

Subsystem: Pyruvate metabolism